2599927.4 (emmamglass/ProbioticsAndWomensHealth): Propanoate metabolism
Organism: Francisella salimarina
5 reactions and 7 genes.
The model file names no subsystems; reactions are grouped by the subsystem or pathway that their identifiers have in BiGG, VMH, KEGG or MetaCyc, so a group may be only a fragment of its pathway.
Identifiers like fmi:F0R74_02525 are KEGG genes, often of other species, which seem to stand in for this genome's matching genes.

1. ATP:propanoate adenyltransferase (rxn35418_c), EC 6.2.1.1, 6.2.1.17
   Propionate + ATP → Propionyladenylate + PPi  (cytosol)
   Genes: fmi:F0R74_02525 or lok:Loa_02491 or nio:NITINOP_2186

2. Propionyladenylate:Coa Propionyltransferase (rxn35424_c), EC 6.2.1.1, 6.2.1.17
   CoA + Propionyladenylate ⇌ AMP + H+ + Propionyl-CoA  (cytosol)
   Genes: fmi:F0R74_02525 or lok:Loa_02491 or nio:NITINOP_2186

3. PTAALT-RXN (rxn28107_c), EC 2.3.1.-, 2.3.1.222, 2.3.1.8
   Phosphate + Propionyl-CoA ⇌ CoA + Propionyl phosphate  (cytosol)
   Genes: frt:F7308_0116

4. ATP:propanoate phosphotransferase (rxn28091_c), EC 2.7.2.1, 2.7.2.15
   ATP + Propionate ⇌ Propionyl phosphate + ADP  (cytosol)
   Genes: achr:C2U31_11105 or fmi:F0R74_09010

5. 1-Aminocyclopropane-1-Carboxylate Deaminase (rxn33042_c), EC 3.5.99.7, 4.1.99.4-
   1-Aminocyclopropane-1-carboxylate + H2O ⇌ NH3 + 2-Oxobutyrate  (cytosol)
   Genes: fpm:LA56_253

Genes: fmi:F0R74_02525, lok:Loa_02491, nio:NITINOP_2186, achr:C2U31_11105, fmi:F0R74_09010, frt:F7308_0116, fpm:LA56_253